(S)-3-hydroxy-3-methylglutaryl-CoA degradation in Eurypyga helias

Class: Metabolic intermediate metabolism. Proteins placed by automatic annotation (unreviewed entries).

Sub-pathway: acetoacetate from (S)-3-hydroxy-3-methylglutaryl-CoA
Step 1 of 1: hydroxymethylglutaryl-CoA lyase (EC 4.1.3.4). Genes: N326_01464 (A0A093IJT0)
  (3S)-3-hydroxy-3-methylglutaryl-CoA = acetoacetate + acetyl-CoA [RHEA:24404]
